Glycolysis in Simplicispira hankyongi

Class: Carbohydrate degradation. Proteins placed by automatic annotation (unreviewed entries).

Sub-pathway: D-glyceraldehyde 3-phosphate and glycerone phosphate from D-glucose
Step 2 of 4: glucose-6-phosphate isomerase (EC 5.3.1.9). Genes: pgi (D3F03_09745, A0A398C670), pgi (D3F03_06780, A0A398CAR9)
  alpha-D-glucose 6-phosphate = beta-D-fructose 6-phosphate [RHEA:11816]
Step 3 of 4: 6-phosphofructokinase (EC 2.7.1.11). Genes: pfkA (D3F03_05805, A0A398CAI2)
  beta-D-fructose 6-phosphate + ATP = beta-D-fructose 1,6-bisphosphate + ADP + H(+) [RHEA:16109]
Step 4 of 4: fructose-bisphosphate aldolase (EC 4.1.2.13). Genes: D3F03_11310 (A0A398C8E1), D3F03_13095 (A0A398CDP7)
  beta-D-fructose 1,6-bisphosphate = D-glyceraldehyde 3-phosphate + dihydroxyacetone phosphate [RHEA:14729]

Sub-pathway: D-glyceraldehyde 3-phosphate from glycerone phosphate
Step 1 of 1: triose-phosphate isomerase (EC 5.3.1.1). Genes: tpiA (D3F03_04270, A0A398CF14)
  D-glyceraldehyde 3-phosphate = dihydroxyacetone phosphate [RHEA:18585]

Sub-pathway: pyruvate from D-glyceraldehyde 3-phosphate
Step 2 of 5: phosphoglycerate kinase (EC 2.7.2.3). Genes: pgk (D3F03_13060, A0A398CBN4)
  (2R)-3-phosphoglycerate + ATP = (2R)-3-phospho-glyceroyl phosphate + ADP [RHEA:14801]
Step 3 of 5: phosphoglycerate mutase (2,3-diphosphoglycerate-dependent) (EC 5.4.2.11); phosphoglycerate mutase (2,3-diphosphoglycerate-independent) (EC 5.4.2.12). Genes: gpmA (D3F03_07810, A0A398CIR5)
  (2R)-2-phosphoglycerate = (2R)-3-phosphoglycerate [RHEA:15901]
Step 4 of 5: phosphopyruvate hydratase (EC 4.2.1.11). Genes: eno (D3F03_04005, A0A398CCQ2)
  (2R)-2-phosphoglycerate = phosphoenolpyruvate + H2O [RHEA:10164]
Step 5 of 5: pyruvate kinase (EC 2.7.1.40). Genes: pyk (D3F03_13075, A0A398CFU7)
  pyruvate + ATP = phosphoenolpyruvate + ADP + H(+) [RHEA:18157]
